EMBL GEMs Caldicoprobacter oshimai DSM 21659: Mannan Metabolism
Organism: Caldicoprobacter oshimai DSM 21659
3 reactions and 1 gene.
The model file names no subsystems; reactions are grouped by the subsystem or pathway that their identifiers have in BiGG, VMH, KEGG or MetaCyc, so a group may be only a fragment of its pathway.

1. Mannase (MANA3)
   H2O + Mannotetraose -> D-Mannose + Mannotriose (beta-1,4)  (cytosol)
   Genes: WP_025747718.1

2. Mannase (MANA2)
   H2O + Mannotriose (beta-1,4) -> D-Mannose + Mannobiose (beta-1,4)  (cytosol)
   Genes: WP_025747718.1

3. Mannase (MANA1)
   H2O + Mannobiose (beta-1,4) -> 2 D-Mannose  (cytosol)
   Genes: WP_025747718.1